Organism: Rattus norvegicus (translated from human by orthology)

Regulation collected from pathway and interaction resources:
1. Cntn5 (Contactin-5) acts on [this gene product] [Cellinker, Wojtowicz2020; PMID 32822567]

Target: Spaca6
Identifier: B6ETS2